One subsystem of Path2Models BMID000000141332, a genome-scale metabolic model of Sulfurihydrogenibium sp. (strain YO3AOP1): 3 reactions and 6 genes.
The model assigns no subsystems; reactions are grouped by the KEGG pathway of their KEGG reaction, so a group may be only a fragment of its pathway. Arrows are two-way because the pipeline did not curate directions.

reaction | equation | compartment | EC | gene rule | PMID
D-Ribulose-5-phosphate 3-epimerase | D-xylulose 5-phosphate(2-) ⇌ D-ribulose 5-phosphate(2-) | intracellular | 5.1.3.1 | SYO3AOP1_1507 or MetaCyc_GI6I_1557_MONOMER | -
UTP:alpha-D-glucose-1-phosphate uridylyltransferase | H(+) + diphosphate(3-) + UDP-D-glucose(2-) ⇌ H(+) + UTP (3-) + alpha-D-glucose 1-phosphate(2-) | intracellular | 2.7.7.9 | SYO3AOP1_0857 or MetaCyc_GI6I_895_MONOMER | -
UDP-glucose:NAD+ 6-oxidoreductase | H2O + UDP-D-glucose(2-) + 2 NAD(+) ⇌ 3 H(+) + 2 NADH(2-) + UDP-alpha-D-glucuronate(3-) | intracellular | 1.1.1.22 | SYO3AOP1_1498 or MetaCyc_GI6I_1548_MONOMER | -

Genes: SYO3AOP1_1507, MetaCyc_GI6I_1557_MONOMER, SYO3AOP1_0857, MetaCyc_GI6I_895_MONOMER, SYO3AOP1_1498, MetaCyc_GI6I_1548_MONOMER

Subsystem: Pentose and glucuronate interconversions